Pentose phosphate pathway in Paraburkholderia aromaticivorans

Class: Carbohydrate degradation. Proteins placed by automatic annotation (unreviewed entries).

Sub-pathway: D-ribose 5-phosphate from D-ribulose 5-phosphate (non-oxidative stage)
Step 1 of 1: ribose-5-phosphate isomerase (EC 5.3.1.6). Genes: rpiA (CJU94_16695, A0A248VKT7)
  aldehydo-D-ribose 5-phosphate = D-ribulose 5-phosphate [RHEA:14657]

Sub-pathway: D-glyceraldehyde 3-phosphate and beta-D-fructose 6-phosphate from D-ribose 5-phosphate and D-xylulose 5-phosphate (non-oxidative stage)
Step 2 of 3: transaldolase (EC 2.2.1.2). Genes: tal (CJU94_19195, A0A248VM44)
  D-sedoheptulose 7-phosphate + D-glyceraldehyde 3-phosphate = D-erythrose 4-phosphate + beta-D-fructose 6-phosphate [RHEA:17053]

Sub-pathway: D-ribulose 5-phosphate from D-glucose 6-phosphate (oxidative stage)
Step 1 of 3: glucose-6-phosphate dehydrogenase (NADP(+)) (EC 1.1.1.49); glucose-6-phosphate dehydrogenase [NAD(P)(+)] (EC 1.1.1.363). Genes: zwf (CJU94_01045, A0A248VDA4), zwf (CJU94_20940, A0A248VQS5), zwf (CJU94_28200, A0A248VSN5)
  D-glucose 6-phosphate + NADP(+) = 6-phospho-D-glucono-1,5-lactone + NADPH + H(+) [RHEA:15841]
Step 2 of 3: 6-phosphogluconolactonase (EC 3.1.1.31). Genes: pgl (CJU94_01050, A0A248VCU3)
  6-phospho-D-glucono-1,5-lactone + H2O = 6-phospho-D-gluconate + H(+) [RHEA:12556]
Step 3 of 3: phosphogluconate dehydrogenase (NADP(+)-dependent, decarboxylating) (EC 1.1.1.44). Genes: CJU94_32545 (A0A248VUP9)
  6-phospho-D-gluconate + NADP(+) = D-ribulose 5-phosphate + CO2 + NADPH [RHEA:10116]

Not placed at a step:
Other members. Genes: gnd (CJU94_22480, A0A248VPN1)
